Brms1l
Organism: Mus musculus (translated from human by orthology)
Identifier: Q3U1T3
Protein name: Breast cancer metastasis-suppressor 1-like protein

Regulation collected from pathway and interaction resources:
1. Ar (Androgen receptor) regulates transcription of Brms1l [HTRIdb; PMID 20610535]
2. Binding partners, no direction known: Actn2 [HuRI, InnateDB, IntAct; PMID 25416956, 31515488, 32296183]; Hdac1 [HINT, HPRD; PMID 23752268, 26496610, 33961781, 35271311, 15451426]; Rbbp4 [HINT, HPRD; PMID 33961781, 35271311, 15451426]; Sap30 [HINT, HPRD; PMID 26496610, 33961781, 15451426]